Phosphatidylglycerol biosynthesis in Thalassorhabdomicrobium marinisediminis

Class: Phospholipid metabolism. Proteins placed by automatic annotation (unreviewed entries).

Sub-pathway: phosphatidylglycerol from CDP-diacylglycerol
Step 2 of 2: phosphatidylglycerophosphatase (EC 3.1.3.27). Genes: DC363_11500 (A0A2T7FUV9)
  a 1,2-diacyl-sn-glycero-3-phospho-(1'-sn-glycero-3'-phosphate) + H2O = a 1,2-diacyl-sn-glycero-3-phospho-(1'-sn-glycerol) + phosphate [RHEA:33751]
